# Thiamine metabolism - Candidatus Liberibacter asiaticus psy62
KEGG pathway las00730
Organism: Candidatus Liberibacter asiaticus psy62 (Prokaryotes > Bacteria > Alphaproteobacteria > Liberibacter)
Derived from the reference map by orthology, which does not show that the pathway is active here.
Class: Metabolism > Metabolism of cofactors and vitamins

## Reactions
- Thiamine => Thiamin diphosphate. ATP + Thiamine <=> AMP + Thiamin diphosphate (R00619, EC 2.7.6.2). Catalysed by thiamine pyrophosphokinase: CLIBASIA_05120.
- Thiamin diphosphate => Thiamin triphosphate. Thiamin diphosphate + ADP <=> Thiamin triphosphate + AMP (R11319, EC 2.7.4.3). Catalysed by adenylate kinase: adk (CLIBASIA_00625).
- [Enzyme]-cysteine + L-Cysteine => [Enzyme]-S-sulfanylcysteine. [Enzyme]-cysteine + L-Cysteine <=> [Enzyme]-S-sulfanylcysteine + L-Alanine (R07460, EC 2.8.1.7). Catalysed by cysteine desulfurase: CLIBASIA_04965.
